Gluconeogenesis in Mycoplasmopsis alligatoris A21JP2

Class: Carbohydrate biosynthesis. Proteins placed by automatic annotation (unreviewed entries).

Member: glucose-6-phosphate isomerase (EC 5.3.1.9). Genes: pgi (MALL_0214, D4XVS7)
  alpha-D-glucose 6-phosphate = beta-D-fructose 6-phosphate [RHEA:11816]
Member: triose-phosphate isomerase (EC 5.3.1.1). Genes: tpiA (MALL_0609, D4XVH2)
  D-glyceraldehyde 3-phosphate = dihydroxyacetone phosphate [RHEA:18585]
